# Starch and sucrose metabolism - Nitrosomonas communis
KEGG pathway nco00500
Organism: Nitrosomonas communis (Prokaryotes > Bacteria > Betaproteobacteria > Nitrosomonas)
The steps and any description are KEGG's general ones. This genome's genes are matched to them by orthology.
Class: Metabolism > Carbohydrate metabolism

Trehalose biosynthesis, D-glucose-1P => trehalose (module M00565, complete in this genome)
1) D-Glucose 1-phosphate => ADP-glucose. ATP + D-Glucose 1-phosphate <=> Diphosphate + ADP-glucose (R00948, EC 2.7.7.27). Catalysed by glucose-1-phosphate adenylyltransferase: glgC (AAW31_00420), AAW31_08025, AAW31_08935.
2) ADP-glucose => Amylose. ADP-glucose + Amylose <=> ADP + Amylose (R02421, EC 2.4.1.21). Catalysed by starch synthase: AAW31_08485.
3) Amylose <=> Starch (R02110, EC 2.4.1.18). Catalysed by 1,4-alpha-glucan branching enzyme: AAW31_00425, AAW31_03970, AAW31_11555.
4) Starch => Maltodextrin. Starch + n H2O <=> (n+1) Maltodextrin (R11261, EC 3.2.1.68). Catalysed by isoamylase: AAW31_03980, AAW31_09385.
5) Maltodextrin <=> 1-alpha-D-[(1->4)-alpha-D-Glucosyl](n-1)-alpha-D-glucopyranoside. Reaction R01824. No gene is listed for this step.
6) 1-alpha-D-[(1->4)-alpha-D-Glucosyl](n-1)-alpha-D-glucopyranoside => alpha,alpha-Trehalose. 1-alpha-D-[(1->4)-alpha-D-Glucosyl](n-1)-alpha-D-glucopyranoside + H2O <=> alpha,alpha-Trehalose + Maltodextrin (R11256, EC 3.2.1.141). Catalysed by maltooligosyltrehalose trehalohydrolase: AAW31_08940, AAW31_11360.

Glycogen degradation, glycogen => glucose-6P (module M00855, partly present)
1) Starch => D-Glucose 1-phosphate. Starch + Orthophosphate <=> Amylose + D-Glucose 1-phosphate (R02111, EC 2.4.1.1). Catalysed by glycogen phosphorylase: AAW31_08510, AAW31_09015, AAW31_09380; 4-alpha-glucanotransferase: AAW31_08945; 4-alpha-glucanotransferase: AAW31_00410.
2) D-Glucose 1-phosphate <=> D-Glucose 6-phosphate (R08639, EC 5.4.2.2). Catalysed by phosphoglucomutase: AAW31_09420.

Further reactions
- D-Glucose 1-phosphate => UDP-glucose. UTP + D-Glucose 1-phosphate <=> Diphosphate + UDP-glucose (R00289, EC 2.7.7.9). Catalysed by UTP--glucose-1-phosphate uridylyltransferase: AAW31_16945.
- D-Glucose => D-Glucose 6-phosphate. ATP + D-Glucose <=> ADP + D-Glucose 6-phosphate (R00299, EC 2.7.1.2). Catalysed by glucokinase: AAW31_00730.
- alpha,alpha-Trehalose => D-Glucose. alpha,alpha-Trehalose + H2O <=> 2 D-Glucose (R00010, EC 3.2.1.28). Catalysed by alpha,alpha-trehalase: treF (AAW31_15400).
- D-Glucose 6-phosphate <=> D-Fructose 6-phosphate (R00771, EC 5.3.1.9). Catalysed by glucose-6-phosphate isomerase: pgi (AAW31_09425).
- Starch <=> Dextrin + Maltose (R02112, EC 3.2.1.1). Catalysed by maltose alpha-D-glucosyltransferase / alpha-amylase: AAW31_08930, AAW31_13840.
- Maltose <=> alpha,alpha-Trehalose (R01557, EC 5.4.99.16). Catalysed by maltose alpha-D-glucosyltransferase / alpha-amylase: AAW31_08930, AAW31_13840.
- Maltose 6'-phosphate => Maltose. Maltose 6'-phosphate + H2O <=> Maltose + Orthophosphate (R10486, EC 3.1.3.90). Catalysed by maltose 6'-phosphate phosphatase: AAW31_10200.
- Maltose => D-Glucose + Amylose. Amylose + n D-Glucose <=> n Maltose (R05196, EC 2.4.1.25). Catalysed by 4-alpha-glucanotransferase: AAW31_08945; 4-alpha-glucanotransferase: AAW31_00410.
- Maltodextrin => Maltose. Maltodextrin + H2O <=> Maltose (R11262, EC 3.2.1.1). Catalysed by maltose alpha-D-glucosyltransferase / alpha-amylase: AAW31_08930, AAW31_13840.

Modules complete in this genome
- Trehalose biosynthesis, D-glucose-1P => trehalose (M00565)
- Glycogen biosynthesis, glucose-1P => glycogen/starch (M00854)
